# Aminobenzoate degradation - Tenacibaculum jejuense
KEGG pathway tje00627
Organism: Tenacibaculum jejuense (Prokaryotes > Bacteria > Bacteroidota > Tenacibaculum)
Genes are placed on KEGG's reference pathway by orthology. The organism may not use every step.
Class: Metabolism > Xenobiotics biodegradation and metabolism

Reactions
  Benzonitrile => Benzoate. Benzonitrile + 2 H2O <=> Benzoate + Ammonia (R05591, EC 3.5.5.1). Catalysed by nitrilase: TJEJU_3873.
  Benzamide => Benzoate. Benzamide + H2O <=> Benzoate + Ammonia (R05590, EC 3.5.1.4). Catalysed by amidase: gatA (TJEJU_3298).
